# Complement C3b (Complement C3, C3, UniProt Q80XP1)

Organism: Mus musculus

## Function
C3 plays a central role in the activation of the complement system. Its processing by C3 convertase is the central reaction in both classical and alternative complement pathways. After activation C3b can bind covalently, via its reactive thioester, to cell surface carbohydrates or immune aggregates.

## Reactions it takes part in
Complement C3 => Complement C3a + Complement C3b
Complement C3b + C3C5 convertase (2) => C2a,C3b,C4b Convertase

## Regulation
Complement C3b activates (+) C3C5 convertase (1)
[Complement factor B:Complement C3:Water] activates (+) [Complement factor B:Complement C3b]
[Complement factor B:Complement C3b] activates (+) [Complement factor B-b:Complement C3b]
Complement factor D activates (+) [Complement factor B-b:Complement C3b]
[Complement factor B-b:Complement C3b] activates (+) Complement factor B-a
[Complement factor B-b:Complement C3b] activates (+) [Complement factor B-b:Complement C3b:Properdin]
Properdin activates (+) [Complement factor B-b:Complement C3b:Properdin]
[Complement factor B-b:Complement C3b:Properdin] activates (+) [Properdin:Complement factor B-b:Complement C3b:Complement C5]
[Properdin:Complement factor B-b:Complement C3b:Complement C5] activates (+) Complement C5a
[Properdin:Complement factor B-b:Complement C3b:Complement C5] activates (+) [Properdin:Complement C5b:Complement factor B-b:Complement C3b:Complement component C6]
Complement component C6 activates (+) [Properdin:Complement C5b:Complement factor B-b:Complement C3b:Complement component C6]
[Properdin:Complement C5b:Complement factor B-b:Complement C3b:Complement component C6] activates (+) [Complement C5b:Complement component C6:Complement component C7]